Iron-sulfur cluster biosynthesis in Methanobacterium lacus

Class: Cofactor biosynthesis. Proteins placed by automatic annotation (unreviewed entries).

Member: cysteine desulfurase (EC 2.8.1.7). Genes: iscS (Metbo_1214, F0T6E2)
  (sulfur carrier)-H + L-cysteine = (sulfur carrier)-SH + L-alanine [RHEA:43892]
